A KEGG organism pathway
Organism: Providencia zhijiangensis (Prokaryotes > Bacteria > Enterobacteria > Providencia)
Derived from the reference map by orthology, which does not show that the pathway is active here.
Only part of this genome's gene assignments is listed here.

## Reactions
- 1-Hydroxymethylnaphthalene => 1-Naphthaldehyde. 1-Hydroxymethylnaphthalene + NAD+ <=> 1-Naphthaldehyde + NADH + H+ (R06917, EC 1.1.1.1). Catalysed by acetaldehyde dehydrogenase / alcohol dehydrogenase: adhE (QS795_008890).
- (2-Naphthyl)methanol => 2-Naphthaldehyde. (2-Naphthyl)methanol + NAD+ <=> 2-Naphthaldehyde + NADH + H+ (R06927, EC 1.1.1.1). Catalysed by acetaldehyde dehydrogenase / alcohol dehydrogenase: adhE.

The pathway described above: Naphthalene degradation - Providencia zhijiangensis
KEGG pathway pzj00626
Class: Metabolism > Xenobiotics biodegradation and metabolism
